Organism: Paenirhodobacter populi. Proteins placed by automatic annotation (unreviewed entries).

Sub-pathway: XMP from IMP
Step 1 of 1: IMP dehydrogenase (EC 1.1.1.205). Genes: guaB (D2T33_06485, A0A443IYU6)
  IMP + NAD(+) + H2O = XMP + NADH + H(+) [RHEA:11708]

Pathway: XMP biosynthesis via de novo pathway (purine metabolism) in Paenirhodobacter populi.
